Organism: Paramagnetospirillum marisnigri. Proteins placed by automatic annotation (unreviewed entries).

Sub-pathway: CoA from (R)-pantothenate
Step 1 of 5: pantothenate kinase (EC 2.7.1.33). Genes: coaX (A6A04_13635, A0A178MX01)
  (R)-pantothenate + ATP = (R)-4'-phosphopantothenate + ADP + H(+) [RHEA:16373]
Step 3 of 5: phosphopantothenoylcysteine decarboxylase (EC 4.1.1.36); phosphopantothenate--cysteine ligase (CTP) (EC 6.3.2.5). Genes: coaBC (A6A04_09915, A0A178M635)
  N-[(R)-4-phosphopantothenoyl]-L-cysteine + H(+) = (R)-4'-phosphopantetheine + CO2 [RHEA:16793]
  (R)-4'-phosphopantothenate + L-cysteine + CTP = N-[(R)-4-phosphopantothenoyl]-L-cysteine + CMP + diphosphate + H(+) [RHEA:19397]
Step 4 of 5: pantetheine-phosphate adenylyltransferase (EC 2.7.7.3). Genes: coaD (A6A04_08845, A0A178M5E7)
  (R)-4'-phosphopantetheine + ATP + H(+) = 3'-dephospho-CoA + diphosphate [RHEA:19801]
Step 5 of 5: dephospho-CoA kinase (EC 2.7.1.24). Genes: coaE (A6A04_02795, A0A178MNI7)
  3'-dephospho-CoA + ATP = ADP + CoA + H(+) [RHEA:18245]

Pathway: coenzyme A biosynthesis (cofactor biosynthesis) in Paramagnetospirillum marisnigri.
